Organism: Danio rerio

Receptors in cell-cell communication lists:
1. acvr1l: listed by ConnectomeDB2025; inferred from the human pair; PMID 21102460
2. acvr2aa: listed by ConnectomeDB2025; inferred from the human pair; PMID 28126904
3. bmpr1aa: listed by ConnectomeDB2025; inferred from the human pair; PMID 11241215, 28126904, 8006002
4. bmpr1aa+acvr2aa: listed by CellChatDB; BMP signalling; secreted signaling; KEGG: mmu04350; PMID 26893264
5. bmpr1aa+acvr2ab: listed by CellChatDB; BMP signalling; secreted signaling; KEGG: mmu04350; PMID 26893264
6. bmpr1aa+acvr2ba: listed by CellChatDB; BMP signalling; secreted signaling; KEGG: mmu04350; PMID 26893264
7. bmpr1aa+acvr2bb: listed by CellChatDB; BMP signalling; secreted signaling; KEGG: mmu04350; PMID 26893264
8. bmpr1aa+bmpr2b: listed by CellChatDB; BMP signalling; secreted signaling; KEGG: mmu04350; PMID 26893264
9. bmpr1ab+acvr2aa: listed by CellChatDB; BMP signalling; secreted signaling; KEGG: mmu04350; PMID 26893264
10. bmpr1ab+acvr2ab: listed by CellChatDB; BMP signalling; secreted signaling; KEGG: mmu04350; PMID 26893264
11. bmpr1ab+acvr2ba: listed by CellChatDB; BMP signalling; secreted signaling; KEGG: mmu04350; PMID 26893264
12. bmpr1ab+acvr2bb: listed by CellChatDB; BMP signalling; secreted signaling; KEGG: mmu04350; PMID 26893264
13. bmpr1ab+bmpr2b: listed by CellChatDB; BMP signalling; secreted signaling; KEGG: mmu04350; PMID 26893264
14. bmpr1ba: listed by ConnectomeDB2025; inferred from the human pair; PMID 11282024, 7811286, 8006002
15. bmpr1ba+acvr2aa: listed by CellChatDB; BMP signalling; secreted signaling; KEGG: mmu04350; PMID 26893264
16. bmpr1ba+acvr2ab: listed by CellChatDB; BMP signalling; secreted signaling; KEGG: mmu04350; PMID 26893264
17. bmpr1ba+acvr2ba: listed by CellChatDB; BMP signalling; secreted signaling; KEGG: mmu04350; PMID 26893264
18. bmpr1ba+acvr2bb: listed by CellChatDB; BMP signalling; secreted signaling; KEGG: mmu04350; PMID 26893264
19. bmpr1ba+bmpr2b: listed by CellChatDB; BMP signalling; secreted signaling; KEGG: mmu04350; PMID 26893264
20. bmpr1bb+acvr2aa: listed by CellChatDB; BMP signalling; secreted signaling; KEGG: mmu04350; PMID 26893264
21. bmpr1bb+acvr2ab: listed by CellChatDB; BMP signalling; secreted signaling; KEGG: mmu04350; PMID 26893264
22. bmpr1bb+acvr2ba: listed by CellChatDB; BMP signalling; secreted signaling; KEGG: mmu04350; PMID 26893264
23. bmpr1bb+acvr2bb: listed by CellChatDB; BMP signalling; secreted signaling; KEGG: mmu04350; PMID 26893264
24. bmpr1bb+bmpr2b: listed by CellChatDB; BMP signalling; secreted signaling; KEGG: mmu04350; PMID 26893264
25. bmpr2b: listed by ConnectomeDB2025; inferred from the human pair; PMID 28126904, 7644468, 7673243
26. cdcp1a: listed by ConnectomeDB2025; inferred from the human pair; PMID 31302030
27. hjv: listed by ConnectomeDB2025; inferred from the human pair; PMID 18326817, 23029472
28. musk: listed by ConnectomeDB2025; inferred from the human pair; PMID 27601729
29. rgma: listed by ConnectomeDB2025; inferred from the human pair; PMID 23029472
30. rgmb: listed by ConnectomeDB2025; inferred from the human pair; PMID 15671031, 23029472

Ligand: bmp4